Pathway: Nucleotide excision repair - Cloacibacterium normanense
KEGG pathway cnr03420
Organism: Cloacibacterium normanense (Prokaryotes > Bacteria > Bacteroidota > Cloacibacterium)
Projected from a reference pathway through KEGG orthologs, so not all of it need apply to this organism.
Only part of this genome's gene assignments is listed here.
Class: Genetic Information Processing > Replication and repair

Nucleotide excision repair (NER) is a mechanism to recognize and repair bulky DNA damage caused by compounds, environmental carcinogens, and exposure to UV-light. In humans hereditary defects in the NER pathway are linked to at least three diseases: xeroderma pigmentosum (XP), Cockayne syndrome (CS), and trichothiodystrophy (TTD). The repair of damaged DNA involves at least 30 polypeptides within two different sub-pathways of NER known as transcription-coupled repair (TCR-NER) and global genome repair (GGR-NER). TCR refers to the expedited repair of lesions located in the actively transcribed strand of genes by RNA polymerase II (RNAP II). In GGR-NER the first step of damage recognition involves XPC-hHR23B complex together with XPE complex (in prokaryotes, uvrAB complex). The following steps of GGR-NER and TCR-NER are similar.

Genes:
ligA (EB819_06665): DNA ligase (NAD+) [K01972; EC 6.5.1.2]
polA (EB819_02420): DNA polymerase I [K02335; EC 2.7.7.7]
uvrA (EB819_03560): excinuclease ABC subunit A [K03701]
uvrA (EB819_05035): excinuclease ABC subunit A [K03701]
uvrB (EB819_10605): excinuclease ABC subunit B [K03702]
uvrC (EB819_09810): excinuclease ABC subunit C [K03703]
mfd (EB819_12160): transcription-repair coupling factor (superfamily II helicase) [K03723; EC 5.6.2.4]
